Tetrahydrofolate biosynthesis in Acinetobacter nectaris CIP 110549

Class: Cofactor biosynthesis. Proteins placed by automatic annotation (unreviewed entries).

Sub-pathway: 2-amino-4-hydroxy-6-hydroxymethyl-7,8-dihydropteridine diphosphate from 7,8-dihydroneopterin triphosphate
Step 3 of 4: dihydroneopterin aldolase (EC 4.1.2.25). Genes: P256_00674 (V2TC79)
  7,8-dihydroneopterin = 6-hydroxymethyl-7,8-dihydropterin + glycolaldehyde [RHEA:10540]

Sub-pathway: 7,8-dihydrofolate from 2-amino-4-hydroxy-6-hydroxymethyl-7,8-dihydropteridine diphosphate and 4-aminobenzoate
Step 1 of 2: dihydropteroate synthase (EC 2.5.1.15). Genes: P256_02113 (V2TNX0)
  (7,8-dihydropterin-6-yl)methyl diphosphate + 4-aminobenzoate = 7,8-dihydropteroate + diphosphate [RHEA:19949]
Step 2 of 2: tetrahydrofolate synthase (EC 6.3.2.17); dihydrofolate synthase (EC 6.3.2.12). Genes: P256_02552 (V2UM83)
  (6S)-5,6,7,8-tetrahydrofolyl-(gamma-L-Glu)(n) + L-glutamate + ATP = (6S)-5,6,7,8-tetrahydrofolyl-(gamma-L-Glu)(n+1) + ADP + phosphate + H(+) [RHEA:10580]
  7,8-dihydropteroate + L-glutamate + ATP = 7,8-dihydrofolate + ADP + phosphate + H(+) [RHEA:23584]
  (6R)-5,10-methylenetetrahydrofolyl-(gamma-L-Glu)(n) + L-glutamate + ATP = (6R)-5,10-methylenetetrahydrofolyl-(gamma-L-Glu)(n+1) + ADP + phosphate + H(+) [RHEA:51912]
  10-formyltetrahydrofolyl-(gamma-L-Glu)(n) + L-glutamate + ATP = 10-formyltetrahydrofolyl-(gamma-L-Glu)(n+1) + ADP + phosphate + H(+) [RHEA:51904]

Sub-pathway: 5,6,7,8-tetrahydrofolate from 7,8-dihydrofolate
Step 1 of 1: dihydrofolate reductase (EC 1.5.1.3). Genes: P256_01230 (V2TYJ1)
  (6S)-5,6,7,8-tetrahydrofolate + NADP(+) = 7,8-dihydrofolate + NADPH + H(+) [RHEA:15009]

Not placed at a step:
Other members. Genes: P256_01168 (V2TDC9), P256_00673 (V2TRM4)
